7-cyano-7-deazaguanine biosynthesis in Abiotrophia defectiva ATCC 49176

Class: Purine metabolism. Proteins placed by automatic annotation (unreviewed entries).

Member: 7-cyano-7-deazaguanine synthase (EC 6.3.4.20). Genes: queC (GCWU000182_001095, W1Q3C4)
  7-carboxy-7-carbaguanine + NH4(+) + 2 ATP = 7-cyano-7-carbaguanine + 2 AMP + 2 diphosphate + 2 H(+) [RHEA:27982]
